Protein homeostasis > ubiquitin-proteasome system > ubiquitin-fold protein conjugation > SUMO conjugation (sumoylation) > SUMO activating E1 heterodimer > small component SAE1
Oryza sativa Kitaake, MapMan bin assignment (PLAZA 5.0)

Identifier: 19.2.2.2.2.1
Parent bin: Protein homeostasis > ubiquitin-proteasome system > ubiquitin-fold protein conjugation > SUMO conjugation (sumoylation) > SUMO activating E1 heterodimer

Genes assigned to this bin (1):
- OsKitaake11g140200
